A KEGG organism pathway
Organism: Nocardiopsis akebiae (Prokaryotes > Bacteria > Actinomycetota > Nocardiopsis)
Derived from the reference map by orthology, which does not show that the pathway is active here.

Reactions
- Dolichyl phosphate D-mannose + [Protein]-L-serine => (Man)1 (Ser/Thr)1. Dolichyl phosphate D-mannose + [Protein]-L-serine <=> Dolichyl phosphate + G13027 (R07620, EC 2.4.1.109). Catalysed by dolichyl-phosphate-mannose-protein mannosyltransferase: KGD83_04880.

Name of this pathway: Mannose type O-glycan biosynthesis - Nocardiopsis akebiae
KEGG pathway nake00515
Class: Metabolism > Glycan biosynthesis and metabolism
